A KEGG organism pathway
Organism: Aneurinibacillus soli (Prokaryotes > Bacteria > Bacilli > Aneurinibacillus)
Genes are placed on KEGG's reference pathway by orthology. The organism may not use every step.

Genes:
- CB4_03092: hypothetical protein [K02945]
- rpsB (CB4_01874): 30S ribosomal protein S2 [K02967]
- rpsC (CB4_00188): 30S ribosomal protein S3 [K02982]
- rpsD (CB4_03492): 30S ribosomal protein S4 [K02986]
- rpsE (CB4_00177): 30S ribosomal protein S5 [K02988]
- rpsF (CB4_00403): 30S ribosomal protein S6 [K02990]
- rpsG (CB4_00226): 30S ribosomal protein S7 [K02992]
- rpsH (CB4_00180): 30S ribosomal protein S8 [K02994]
- rpsI (CB4_00157): 30S ribosomal protein S9 [K02996]
- rpsJ (CB4_00195): 30S ribosomal protein S10 [K02946]
- rpsK (CB4_00169): 30S ribosomal protein S11 [K02948]
- rpsL (CB4_00227): 30S ribosomal protein S12 [K02950]
- rpsM (CB4_00170): 30S ribosomal protein S13 [K02952]
- rpsZ (CB4_00181): 30S ribosomal protein S14 type Z [K02954]
- rpsO (CB4_01893): 30S ribosomal protein S15 [K02956]
- rpsP (CB4_01746): 30S ribosomal protein S16 [K02959]
- rpsQ (CB4_00185): 30S ribosomal protein S17 [K02961]
- rpsR (CB4_00405): 30S ribosomal protein S18 [K02963]
- rpsS (CB4_00190): 30S ribosomal protein S19 [K02965]
- rpsT (CB4_01333): 30S ribosomal protein S20 [K02968]
- rpsU (CB4_01422): 30S ribosomal protein S21 [K02970]
- rplA (CB4_00234): 50S ribosomal protein L1 [K02863]
- rplB (CB4_00191): 50S ribosomal protein L2 [K02886]
- rplC (CB4_00194): 50S ribosomal protein L3 [K02906]
- rplD (CB4_00193): 50S ribosomal protein L4 [K02926]
- rplE (CB4_00182): 50S ribosomal protein L5 [K02931]
- rplF (CB4_00179): 50S ribosomal protein L6 [K02933]
- rplL (CB4_00232): 50S ribosomal protein L7/L12 [K02935]
- rplI (CB4_00408): 50S ribosomal protein L9 [K02939]
- rplJ (CB4_00233): 50S ribosomal protein L10 [K02864]
- rplK (CB4_00235): 50S ribosomal protein L11 [K02867]
- rplM (CB4_00158): 50S ribosomal protein L13 [K02871]
- rplN (CB4_00184): 50S ribosomal protein L14 [K02874]
- rplO (CB4_00175): 50S ribosomal protein L15 [K02876]
- rplP (CB4_00187): 50S ribosomal protein L16 [K02878]
- rplQ (CB4_00167): 50S ribosomal protein L17 [K02879]
- rplR (CB4_00178): 50S ribosomal protein L18 [K02881]
- rplS (CB4_01751): 50S ribosomal protein L19 [K02884]
- rplT (CB4_03686): 50S ribosomal protein L20 [K02887]
- rplU (CB4_01174): 50S ribosomal protein L21 [K02888]
- rplV (CB4_00189): 50S ribosomal protein L22 [K02890]
- rplW (CB4_00192): 50S ribosomal protein L23 [K02892]
- rplX (CB4_00183): 50S ribosomal protein L24 [K02895]
- rpmA (CB4_01176): 50S ribosomal protein L27 [K02899]
- rpmB (CB4_01718): 50S ribosomal protein L28 [K02902]
- rpmC (CB4_00186): 50S ribosomal protein L29 [K02904]
- rpmD (CB4_00176): 50S ribosomal protein L30 [K02907]
- rpmE (CB4_00571): 50S ribosomal protein L31 [K02909]
- rpmF (CB4_01732): 50S ribosomal protein L32 [K02911]
- rpmG2 (CB4_00238): 50S ribosomal protein L33 2 [K02913]
- rpmI (CB4_03687): 50S ribosomal protein L35 [K02916]
- rplGB (CB4_00228): Ribosome-associated protein L7Ae-like protein [K07590]
- CB4_03326: 23S ribosomal RNA [K01980]
- CB4_00748: 23S ribosomal RNA [K01980]
- CB4_00146: 23S ribosomal RNA [K01980]
- CB4_00216: 23S ribosomal RNA [K01980]
- CB4_03851: 23S ribosomal RNA [K01980]
- CB4_03789: 5S ribosomal RNA [K01985]
- CB4_00064: 5S ribosomal RNA [K01985]
- CB4_00377: 5S ribosomal RNA [K01985]
- CB4_00327: 5S ribosomal RNA [K01985]

This pathway is Ribosome - Aneurinibacillus soli.
KEGG pathway asoc03010
Class: Genetic Information Processing > Translation
